Pathway: Mycolic acid biosynthesis - Vibrio cholerae O1 O395
KEGG pathway vcr00074
Organism: Vibrio cholerae O1 O395 (Prokaryotes > Bacteria > other Gammaproteobacteria > Vibrio)
Genes are placed on KEGG's reference pathway by orthology. The organism may not use every step.
Class: Metabolism > Lipid metabolism

Mycolic acids are alpha-alkyl, beta-hydroxy long-chain fatty acids, which are essential components of the cell walls of mycobacteria and related bacteria such as Nocardia and Rhodococcus. The structures of mycolic acids are composed of a meromycolic chain and an alpha-branch. Functional groups and carbon chain lengths vary depending on the genus, species and strain levels of bacteria. Corynebacteria also synthesize mycolic acids, called corynomycolic acids, which are shorter and less modified than mycobacterial mycolic acids. In mycobacteria, the biosynthetic pathway starts with de novo synthesis and elongation of fatty acids by FAS I and FAS II, respectively. FAS II products undergo further elongation, desaturation and modification to produce meromycolic acids, while carboxylation of very-long-chain acyl-CoA further elongated by FAS I yields carboxyacyl-CoA (alpha-branch). Mycolic beta-ketoester formed by condensation of the activated meromycolic chain and the carboxylated acyl chain, upon reduction, leads to the mature mycolate, TMM (trehalose monomycolate). Mycolyltransferase (Ag85) then catalyzes the transfer of a mycolate from TMM to the cell wall arabinogalactan and to other TMMs to form mAGP and TDM (trehalose dimycolate), respectively.

Reactions:
Malonyl-CoA + Acyl-carrier protein => Malonyl-[acyl-carrier protein]. Malonyl-CoA + Acyl-carrier protein <=> CoA + Malonyl-[acyl-carrier protein] (R01626, EC 2.3.1.39). Catalysed by [acyl-carrier-protein] S-malonyltransferase: fabD (VC395_2137).
Apo-[acyl-carrier protein] => Acyl-carrier protein. CoA + Apo-[acyl-carrier protein] <=> Adenosine 3',5'-bisphosphate + Acyl-carrier protein (R01625, EC 2.7.8.7). Catalysed by holo-[acyl-carrier protein] synthase: acpS (VC395_2572); enterobactin synthetase component D / holo-[acyl-carrier protein] synthase: vibD (VC395_0797).

Other genes on the map:
VC395_0280: putative acyl carrier protein [K02078]
acp (VC395_2135): acyl carrier protein [K02078]
